A KEGG organism pathway
Organism: Lacticaseibacillus zeae (Prokaryotes > Bacteria > Bacilli > Lacticaseibacillus)
Genes are placed on KEGG's reference pathway by orthology. The organism may not use every step.

Reaction sequence 1 (genes listed for only part of it)
(1) D-Glucose 1-phosphate => UDP-glucose. UTP + D-Glucose 1-phosphate <=> Diphosphate + UDP-glucose (R00289, EC 2.7.7.9). Catalysed by UTP--glucose-1-phosphate uridylyltransferase: galU (KG087_05265).
(2) UDP-glucose => Amylose. Reaction R00292. No gene is listed for this step.
(3) From the substrate of step 1: D-Glucose 1-phosphate => ADP-glucose. ATP + D-Glucose 1-phosphate <=> Diphosphate + ADP-glucose (R00948, EC 2.7.7.27). Catalysed by glucose-1-phosphate adenylyltransferase: glgD (KG087_09465), KG087_09470.
(4) ADP-glucose => Amylose. ADP-glucose + Amylose <=> ADP + Amylose (R02421, EC 2.4.1.21). Catalysed by starch synthase: glgA (KG087_09460).
(5) Amylose <=> Starch (R02110, EC 2.4.1.18). Catalysed by 1,4-alpha-glucan branching enzyme: glgB (KG087_09475).

Reaction sequence 2
(1) Starch => D-Glucose 1-phosphate. Starch + Orthophosphate <=> Amylose + D-Glucose 1-phosphate (R02111, EC 2.4.1.1). Catalysed by glycogen phosphorylase: KG087_09455.
(2) D-Glucose 1-phosphate <=> D-Glucose 6-phosphate (R08639, EC 5.4.2.2). Catalysed by phosphoglucomutase: KG087_04485.

Further reactions
  D-Glucose => D-Glucose 6-phosphate. ATP + D-Glucose <=> ADP + D-Glucose 6-phosphate (R00299, EC 2.7.1.2). Catalysed by glucokinase: KG087_07900.
  beta-D-Glucose 1-phosphate <=> D-Glucose 6-phosphate (R11310, EC 5.4.2.6). Catalysed by beta-phosphoglucomutase: pgmB (KG087_04615).
  D-Glucose 6-phosphate <=> D-Fructose 6-phosphate (R00771, EC 5.3.1.9). Catalysed by glucose-6-phosphate isomerase: KG087_05465.
  alpha,alpha'-Trehalose 6-phosphate => D-Glucose + D-Glucose 6-phosphate. H2O + alpha,alpha'-Trehalose 6-phosphate <=> D-Glucose + D-Glucose 6-phosphate (R00837, EC 3.2.1.93). Catalysed by trehalose-6-phosphate hydrolase: treC (KG087_02850), treC (KG087_12575).
  Cellobiose => D-Glucose. Cellobiose + H2O <=> 2 D-Glucose (R00306, EC 3.2.1.21). Catalysed by beta-glucosidase: KG087_03265.
  Cellobiose => 6-Phospho-beta-D-glucosyl-(1,4)-D-glucose. Protein N(pi)-phospho-L-histidine + Cellobiose <=> Protein histidine + 6-Phospho-beta-D-glucosyl-(1,4)-D-glucose (R11172, EC 2.7.1.205). Catalysed by cellobiose PTS system EIIA component: KG087_01550, KG087_03025, KG087_05185, KG087_09670, KG087_13365, KG087_14100; cellobiose PTS system EIIB component: KG087_01545, KG087_03015, KG087_10505, KG087_13370, KG087_14095; cellobiose PTS system EIIC component: KG087_01375, KG087_01540, celB (KG087_03035), KG087_09690, KG087_13395, KG087_14085.
  6-Phospho-beta-D-glucosyl-(1,4)-D-glucose => D-Glucose 6-phosphate + D-Glucose. 6-Phospho-beta-D-glucosyl-(1,4)-D-glucose + H2O <=> D-Glucose + D-Glucose 6-phosphate (R00839, EC 3.2.1.86). Catalysed by 6-phospho-beta-glucosidase: KG087_03010, KG087_10245, KG087_12555, KG087_13090, KG087_13375.
  Cellodextrin => Cellobiose + D-Glucose. Cellodextrin + (n-2) H2O <=> (n-2) D-Glucose + Cellobiose (R02887, EC 3.2.1.21). Catalysed by beta-glucosidase: KG087_03265.
  Starch <=> Dextrin + Maltose (R02112, EC 3.2.1.133). Catalysed by cyclomaltodextrinase / maltogenic alpha-amylase / neopullulanase: KG087_04605.
  Maltose => D-Glucose. Maltose + H2O <=> 2 D-Glucose (R00028, EC 3.2.1.20). Catalysed by alpha-glucosidase: KG087_09835, KG087_12520.
  Maltose => D-Glucose + beta-D-Glucose 1-phosphate. Maltose + Orthophosphate <=> D-Glucose + beta-D-Glucose 1-phosphate (R01555, EC 2.4.1.8). Catalysed by maltose phosphorylase: KG087_04610.
  Dextrin => D-Glucose. Dextrin + H2O <=> D-Glucose + Dextrin (R01791, EC 3.2.1.10). Catalysed by oligo-1,6-glucosidase: KG087_13545.
  Cyclomaltodextrin => Maltodextrin. Cyclomaltodextrin + H2O <=> Maltodextrin (R03122, EC 3.2.1.54). Catalysed by cyclomaltodextrinase / maltogenic alpha-amylase / neopullulanase: KG087_04605.
  Maltodextrin => Maltose. Maltodextrin + H2O <=> Maltose (R11262, EC 3.2.1.133). Catalysed by cyclomaltodextrinase / maltogenic alpha-amylase / neopullulanase: KG087_04605.
  Sucrose => D-Glucose + D-Fructose. Sucrose + H2O <=> D-Fructose + D-Glucose (R00801, EC 3.2.1.10, 3.2.1.20, 3.2.1.26). Catalysed by oligo-1,6-glucosidase: KG087_13545; alpha-glucosidase: KG087_09835, KG087_12520; beta-fructofuranosidase: KG087_09845.
  D-Fructose => D-Fructose 6-phosphate. ATP + D-Fructose <=> ADP + D-Fructose 6-phosphate (R00760, EC 2.7.1.4). Catalysed by fructokinase: KG087_01580.
  Sucrose => Sucrose 6-phosphate. Sucrose + Protein N(pi)-phospho-L-histidine <=> Sucrose 6-phosphate + Protein histidine (R00811, EC 2.7.1.211). Catalysed by sucrose PTS system EIIBCA or EIIBC component: KG087_00605, KG087_01585, KG087_09830.
  Sucrose 6-phosphate => D-Fructose + D-Glucose 6-phosphate. Sucrose 6-phosphate + H2O <=> D-Fructose + D-Glucose 6-phosphate (R03921, EC 3.2.1.26). Catalysed by beta-fructofuranosidase: KG087_09845.
  Isomaltose => D-Glucose. Isomaltose + H2O <=> alpha-D-Glucose + D-Glucose (R01718, EC 3.2.1.10). Catalysed by oligo-1,6-glucosidase: KG087_13545.
  beta-D-Glucoside => D-Glucose. beta-D-Glucoside + H2O <=> D-Glucose + ROH (R03527, EC 3.2.1.21). Catalysed by beta-glucosidase: KG087_03265.

This pathway is Starch and sucrose metabolism - Lacticaseibacillus zeae.
KEGG pathway lze00500
Class: Metabolism > Carbohydrate metabolism

Modules complete in this genome
  Glycogen biosynthesis, glucose-1P => glycogen/starch (M00854)
